EMBL GEMs Leptospirillum ferriphilum ML 04: Nitrogen metabolism
Organism: Leptospirillum ferriphilum ML 04
8 reactions and 3 genes.
The model file names no subsystems; reactions are grouped by the subsystem or pathway that their identifiers have in BiGG, VMH, KEGG or MetaCyc, so a group may be only a fragment of its pathway.

1. Agmatine deaminase, EC 3.5.3.12
   Agmatine + H2O => H+ + Ammonium + N-Carbamoylputrescine  (cytosol)

2. N-carbamoylputrescine amidohydrolase
   2 H+ + 2 H2O + N-Carbamoylputrescine => Bicarbonate + Ammonium + Putrescine  (cytosol)

3. GLYCL 2, EC 2.1.2.10
   CO2 + 5,10-Methylenetetrahydrofolate + Nicotinamide adenine dinucleotide - reduced + Ammonium => Glycine + Nicotinamide adenine dinucleotide + 5,6,7,8-Tetrahydrofolate  (cytosol)
   Genes: WP_014959980.1

4. Nitrate reductase (Ubiquinol-8)
   Ubiquinol-8 [cytosol] + Nitrate [periplasm] => Ubiquinone-8 [cytosol] + H2O [periplasm] + Nitrite [periplasm]

5. Nitrite Reductase (Ubiquinole-8, periplasm)
   3 Ubiquinol-8 [cytosol] + 2 H+ [periplasm] + Nitrite [periplasm] => 3 Ubiquinone-8 [cytosol] + 2 H2O [periplasm] + Ammonium [periplasm]

6. Nitric oxide dioxygenase, EC 1.14.12.17
   Nicotinamide adenine dinucleotide - reduced + 2 Nitric oxide + 2 O2 => H+ + Nicotinamide adenine dinucleotide + 2 Nitrate  (cytosol)
   Genes: WP_014960761.1

7. Nitric oxide dioxygenase, EC 1.14.12.17
   Nicotinamide adenine dinucleotide phosphate - reduced + 2 Nitric oxide + 2 O2 => H+ + Nicotinamide adenine dinucleotide phosphate + 2 Nitrate  (cytosol)
   Genes: WP_014960761.1

8. Ferredoxin-Nitrite Reductase, EC 1.7.7.1
   8 H+ + Nitrite + 6 Reduced ferredoxin => 2 H2O + Ammonium + 6 Oxidized ferredoxin  (cytosol)
   Genes: WP_014961136.1

Genes: WP_014959980.1, WP_014960761.1, WP_014961136.1